Peptidoglycan biosynthesis in Buchnera aphidicola (Thelaxes californica)

Class: Cell wall biogenesis. Proteins placed by automatic annotation (unreviewed entries).

Other members. Genes: murJ (D9V80_01285, A0A4D6YBP1)
